Pyridoxal 5'-phosphate biosynthesis in Microbacterium oryzae

Class: Cofactor biosynthesis. Proteins placed by automatic annotation (unreviewed entries).

Member: pyridoxal 5'-phosphate synthase (glutamine hydrolyzing) (EC 4.3.3.6). Genes: pdxS (D7D94_02285, A0A6I6DV14)
  aldehydo-D-ribose 5-phosphate + D-glyceraldehyde 3-phosphate + L-glutamine = pyridoxal 5'-phosphate + L-glutamate + phosphate + 3 H2O + H(+) [RHEA:31507]
Member: pyridoxal 5'-phosphate synthase (glutamine hydrolyzing) (EC 4.3.3.6); glutaminase (EC 3.5.1.2). Genes: pdxT (D7D94_02290, A0A6I6DUT8)
  aldehydo-D-ribose 5-phosphate + D-glyceraldehyde 3-phosphate + L-glutamine = pyridoxal 5'-phosphate + L-glutamate + phosphate + 3 H2O + H(+) [RHEA:31507]
  L-glutamine + H2O = L-glutamate + NH4(+) [RHEA:15889]
